Lipoate biosynthesis in Carboxydocella thermautotrophica 41

Genome GCA_003054495.1 (Clostridia); 1 of 3 orthologous groups present.

- LplA, Lipoate-protein ligase A (COG0095; EC 6.3.1.20): CTH_0908 (AVX30508.1, 269 aa)
  L-lysyl-[lipoyl-carrier protein] + (R)-lipoate + ATP = N(6)-[(R)-lipoyl]-L-lysyl-[lipoyl-carrier protein] + AMP + diphosphate + H(+)
Not found in this genome: LipA (COG0320), LipB (COG0321)
